Pathway: Biosynthesis of various plant secondary metabolites - Halanaerobium hydrogeniformans
KEGG pathway has00999
Organism: Halanaerobium hydrogeniformans (Prokaryotes > Bacteria > Clostridia > Halanaerobium)
Projected from a reference pathway through KEGG orthologs, so not all of it need apply to this organism.
Class: Metabolism > Biosynthesis of other secondary metabolites

[Reactions]
  L-Methionine => S-Adenosyl-L-methionine. Orthophosphate + Diphosphate + S-Adenosyl-L-methionine <=> ATP + L-Methionine + H2O (R00177, EC 2.5.1.6). Catalysed by S-adenosylmethionine synthetase: Halsa_1582.
  3-Dehydroshikimate => 3,5-Dehydroshikimate. 3-Dehydroshikimate + NADP+ <=> 3,5-Dehydroshikimate + NADPH + H+ (R12885, EC 1.1.1.25). Catalysed by shikimate dehydrogenase: Halsa_1449.
